# Coenzyme metabolism > iron-sulfur cluster assembly machinery > plastidial SUF system > assembly phase > SUF-SE sulfur transfer complex

Organism: Glycine max
Source: MapMan bin assignment (MapMan store resource 533)

Coenzyme metabolism > iron-sulfur cluster assembly machinery > plastidial SUF system > assembly phase > SUF-SE sulfur transfer complex > cysteine desulfurase component NFS2 (2):
LOC100500160, LOC100799615

Coenzyme metabolism > iron-sulfur cluster assembly machinery > plastidial SUF system > assembly phase > SUF-SE sulfur transfer complex > cysteine desulfurase activator component SUF-E2/3 (2):
- LOC100780834 (quinolinate synthase, chloroplastic)
- LOC100807322 (sufE-like protein 2, chloroplastic)

Identifier: 7.11.1.1.2
Parent bin: Coenzyme metabolism > iron-sulfur cluster assembly machinery > plastidial SUF system > assembly phase
Child terms with annotated genes: Coenzyme metabolism > iron-sulfur cluster assembly machinery > plastidial SUF system > assembly phase > SUF-SE sulfur transfer complex > cysteine desulfurase component NFS2 (2); Coenzyme metabolism > iron-sulfur cluster assembly machinery > plastidial SUF system > assembly phase > SUF-SE sulfur transfer complex > cysteine desulfurase activator component SUF-E2/3 (2)
